# Wwc1
Organism: Mus musculus (translated from human by orthology)
Identifier: Q5SXA9
Protein name: Protein KIBRA

Regulation collected from pathway and interaction resources:
Aurka (Aurora kinase A) acts on Wwc1 [PhosphoSite, SIGNOR, Sparser, iPTMnet; PMID 22784093, 21878642, 23493077]
Prkcz (Protein kinase C zeta type) acts on Wwc1 [HINT, HPRD, InnateDB, LMPID, Lit-BM-17, PhosphoPoint, PhosphoSite, SIGNOR, iPTMnet; PMID 15081397, 33961781]
Aurkb (Aurora kinase B) acts on Wwc1 [PhosphoSite, SIGNOR, iPTMnet; PMID 21878642]
Mapk1 (Mitogen-activated protein kinase 1) acts on Wwc1 [PhosphoSite, SIGNOR, iPTMnet; PMID 24269383]
Mapk3 (Mitogen-activated protein kinase 3) acts on Wwc1 [PhosphoSite, SIGNOR, iPTMnet; PMID 24269383]
Rps6ka1 activates Wwc1 [HPRD, PhosphoSite, REACH, SIGNOR, iPTMnet, phosphoELM; PMID 24269383]
Rps6ka3 (Ribosomal protein S6 kinase alpha-3) activates Wwc1 [HPRD, PhosphoSite, SIGNOR, iPTMnet, phosphoELM; PMID 24269383]
Signalling regulators without a cited paper, each acts on Wwc1: Atm [PhosphoSite, REACH, Sparser]; Cdk1 [PhosphoSite, REACH, Sparser, iPTMnet]
Esr1 (Estrogen receptor) regulates transcription of Wwc1 [ENCODE-proximal, HOCOMOCO, HTRIdb, PAZAR, ReMap, DoRothEA confidence B; PMID 18414489]
Mycn (N-myc proto-oncogene protein) induces transcription of Wwc1 [HTRI, HTRIdb, ReMap, DoRothEA confidence B; PMID 16093321]
Tcf7l2 induces transcription of Wwc1 [ReMap, TRRUST, DoRothEA confidence B; PMID 24072042]
Yap1 (Transcriptional coactivator YAP1) induces transcription of Wwc1 [SIGNOR; PMID 21233212]
Phosphorylation at Ser539 by Aurka [PhosphoSite, SIGNOR, Sparser; PMID 21878642, 23493077]; Aurkb [PhosphoSite, SIGNOR; PMID 21878642]
Phosphorylation at Ser542 by Mapk3 [PhosphoSite]; Mapk1 [PhosphoSite]; Cdk1 [PhosphoSite, REACH, Sparser]
Phosphorylation at Ser548 by Mapk3 [PhosphoSite, SIGNOR; PMID 24269383]; Mapk1 [PhosphoSite, SIGNOR; PMID 24269383]
Phosphorylation at Thr921 by Rps6ka1 [SIGNOR; PMID 24269383]; Rps6ka3 [HPRD, PhosphoSite, SIGNOR, phosphoELM; PMID 24269383]; Rps6ka1 [HPRD, PhosphoSite, REACH, SIGNOR, phosphoELM; PMID 24269383]
Phosphorylation at Ser939 by Rps6ka1 [SIGNOR; PMID 24269383]; Rps6ka3 [HPRD, PhosphoSite, SIGNOR, phosphoELM; PMID 24269383]; Rps6ka1 [HPRD, PhosphoSite, SIGNOR, phosphoELM; PMID 24269383]
Phosphorylation at Ser967 by Prkcz [SIGNOR; PMID 15081397]
Phosphorylation at Ser970 by Prkcz [SIGNOR; PMID 15081397]
Phosphorylation at Ser980 by Prkcz [HPRD, KEA, PhosphoSite, SIGNOR; PMID 15081397]
Binding partners, no direction known: Aifm1 [HPRD, SPIKE; PMID 16169070, 17145710]; Cdc73 [HPRD, SPIKE; PMID 16169070]; Ddn [HPRD, LMPID; PMID 12559952, 18596123]; Fam219a [HPRD, SPIKE; PMID 16169070, 17145710]; Fez1 [HPRD, Lit-BM-17; PMID 16484223]; Lrif1 [HPRD, SPIKE; PMID 16169070]